A KEGG organism pathway
Organism: Microbacterium hominis (Prokaryotes > Bacteria > Actinomycetota > Microbacterium)
Genes are placed on KEGG's reference pathway by orthology. The organism may not use every step.
Only part of this genome's gene assignments is listed here.

Reaction sequence 1
1. D-Galactose <=> alpha-D-Galactose (R10619, EC 5.1.3.3). Catalysed by aldose 1-epimerase: CXR34_03335.
2. alpha-D-Galactose => alpha-D-Galactose 1-phosphate. ATP + alpha-D-Galactose <=> ADP + alpha-D-Galactose 1-phosphate (R01092, EC 2.7.1.6). Catalysed by galactokinase: galK (CXR34_03035).
3. alpha-D-Galactose 1-phosphate + UDP-glucose <=> UDP-alpha-D-galactose + D-Glucose 1-phosphate. UDP-glucose + alpha-D-Galactose 1-phosphate <=> D-Glucose 1-phosphate + UDP-alpha-D-galactose (R00955, EC 2.7.7.12). Catalysed by UDPglucose--hexose-1-phosphate uridylyltransferase: galT (CXR34_03040).
4. UDP-alpha-D-galactose <=> UDP-glucose. UDP-glucose <=> UDP-alpha-D-galactose (R00291, EC 5.1.3.2). Catalysed by UDP-glucose 4-epimerase: galE (CXR34_03085).

Further reactions
  UDP-alpha-D-galactose <=> UDP-alpha-D-galactofuranose (R00505, EC 5.4.99.9). Catalysed by UDP-galactopyranose mutase: glf (CXR34_13735).
  D-Galactose <=> D-Tagatose (R13545, EC 5.3.1.4). Catalysed by L-arabinose isomerase: CXR34_03675.
  Lactose => alpha-D-Glucose + D-Galactose. Lactose + H2O <=> alpha-D-Glucose + D-Galactose (R01678, EC 3.2.1.23). Catalysed by beta-galactosidase: CXR34_02965.
  alpha-D-Glucose <=> alpha-D-Glucose 6-phosphate. ATP + alpha-D-Glucose <=> ADP + alpha-D-Glucose 6-phosphate (R01786, EC 2.7.1.2). Catalysed by glucokinase: CXR34_03210; glucokinase: CXR34_04550, CXR34_11830, CXR34_14465.
  Galactan => D-Galactose. Galactan + H2O <=> D-Galactose + Galactan (R01105, EC 3.2.1.23). Catalysed by beta-galactosidase: CXR34_02965; beta-galactosidase: CXR34_02800, CXR34_03075.
  D-Glucose 1-phosphate <=> UDP-glucose. UTP + D-Glucose 1-phosphate <=> Diphosphate + UDP-glucose (R00289, EC 2.7.7.9). Catalysed by UTP--glucose-1-phosphate uridylyltransferase: galU (CXR34_06260), CXR34_14895.
  D-Glucose 1-phosphate <=> alpha-D-Glucose 6-phosphate (R00959, EC 5.4.2.2). Catalysed by phosphoglucomutase: CXR34_03100.

Name of this pathway: Galactose metabolism - Microbacterium hominis
KEGG pathway mhos00052
Class: Metabolism > Carbohydrate metabolism

Modules complete in this genome
  Galactose degradation, Leloir pathway, galactose => alpha-D-glucose-1P (M00632)
  UDP-Gal biosynthesis, Gal => UDP-Gal (M00554)
  UDP-Galf biosynthesis, UDP-Glc => UDP-Galf (M01004)
